Pathway: Glyoxylate and dicarboxylate metabolism - Zhouia spongiae
KEGG pathway zsp00630
Organism: Zhouia spongiae (Prokaryotes > Bacteria > Bacteroidota > Zhouia)
Projected from a reference pathway through KEGG orthologs, so not all of it need apply to this organism.
Class: Metabolism > Carbohydrate metabolism

Glyoxylate cycle (module M00012, complete in this genome):
1. Acetyl-CoA + Oxaloacetate <=> Citrate. Citrate + CoA <=> Acetyl-CoA + H2O + Oxaloacetate (R00351, EC 2.3.3.1). Catalysed by citrate synthase: MQE36_08860.
2. Citrate <=> cis-Aconitate. Citrate <=> cis-Aconitate + H2O (R01325, EC 4.2.1.3). Catalysed by aconitate hydratase: MQE36_09975.
3. cis-Aconitate <=> Isocitrate. Isocitrate <=> cis-Aconitate + H2O (R01900, EC 4.2.1.3). Catalysed by aconitate hydratase: MQE36_09975.
4. Isocitrate => Glyoxylate. Isocitrate <=> Succinate + Glyoxylate (R00479, EC 4.1.3.1). Catalysed by isocitrate/methylisocitrate lyase: aceA (MQE36_12915).
5. Acetyl-CoA + Glyoxylate <=> (S)-Malate. (S)-Malate + CoA <=> Acetyl-CoA + H2O + Glyoxylate (R00472, EC 2.3.3.9). Catalysed by malate synthase: aceB (MQE36_12910).
6. (S)-Malate <=> Oxaloacetate. (S)-Malate + NAD+ <=> Oxaloacetate + NADH + H+ (R00342, EC 1.1.1.37). Catalysed by malate dehydrogenase: mdh (MQE36_09230).

Propanoyl-CoA metabolism, propanoyl-CoA => succinyl-CoA (module M00741, partly present):
1. Propanoyl-CoA => (S)-Methylmalonyl-CoA. Reaction R01859. No gene is listed for this step.
2. (S)-Methylmalonyl-CoA => (R)-Methylmalonyl-CoA. (R)-Methylmalonyl-CoA <=> (S)-Methylmalonyl-CoA (R02765, EC 5.1.99.1). Catalysed by methylmalonyl-CoA/ethylmalonyl-CoA epimerase: mce (MQE36_05280).
3. (R)-Methylmalonyl-CoA <=> Succinyl-CoA (R00833, EC 5.4.99.2). Catalysed by methylmalonyl-CoA mutase: MQE36_00215, scpA (MQE36_00220).

Further reactions:
* Acetyl-CoA => Acetoacetyl-CoA. 2 Acetyl-CoA <=> CoA + Acetoacetyl-CoA (R00238, EC 2.3.1.9). Catalysed by acetyl-CoA C-acetyltransferase: MQE36_16300.
* (2S)-Ethylmalonyl-CoA <=> (2R)-Ethylmalonyl-CoA (R09979, EC 5.1.99.1). Catalysed by methylmalonyl-CoA/ethylmalonyl-CoA epimerase: mce.
* Glycine => L-Serine. 5,10-Methylenetetrahydrofolate + Glycine + H2O <=> Tetrahydrofolate + L-Serine (R00945, EC 2.1.2.1). Catalysed by glycine hydroxymethyltransferase: MQE36_14075.
* Glycine => Ammonia. Glycine + Tetrahydrofolate + NAD+ <=> 5,10-Methylenetetrahydrofolate + Ammonia + CO2 + NADH + H+ (R01221, EC 1.4.1.27). Catalysed by glycine cleavage system P protein (glycine dehydrogenase): gcvP (MQE36_08555); dihydrolipoyl dehydrogenase: lpdA (MQE36_15490), lpdA (MQE36_16625); glycine cleavage system T protein (aminomethyltransferase): gcvT (MQE36_16400); glycine cleavage system H protein: gcvH (MQE36_02675).
* L-Glutamate => L-Glutamine. ATP + L-Glutamate + Ammonia <=> ADP + Orthophosphate + L-Glutamine (R00253, EC 6.3.1.2). Catalysed by glutamine synthetase: MQE36_09655, MQE36_09660.
* Acetate => Acetyl-CoA. ATP + Acetate + CoA <=> AMP + Diphosphate + Acetyl-CoA (R00235, EC 6.2.1.1). Catalysed by acetyl-CoA synthetase: acs (MQE36_15315).
* 4-Hydroxy-2-oxoglutarate <=> Pyruvate + Glyoxylate (R00470, EC 4.1.3.42). Catalysed by 2-dehydro-3-deoxyphosphogluconate aldolase / (4S)-4-hydroxy-2-oxoglutarate aldolase: MQE36_09030, MQE36_10345.

Modules complete in this genome:
* Glyoxylate cycle (M00012)
* Glycine cleavage system (M00621)
